RNA biosynthesis > organelle machineries > transcription > Sigma-type basal transcription factor
Ostreococcus lucimarinus, MapMan bin assignment (Mercator4 X4, Ensembl Plants 39)

Identifier: 15.9.2.1
Parent bin: RNA biosynthesis > organelle machineries > transcription

Genes assigned to this bin (1):
- OSTLU_41331 (hypothetical protein)
